One subsystem of Gemmobacter-aquarius (paromita98/RECONSTRUCTION-OF-GENOME-SCALE-METABOLIC-MODEL), a genome-scale metabolic model of Paragemmobacter aquarius: 10 reactions and 1 gene.

1. Testosterone:NADP+ 17-oxidoreductase, EC 1.1.1.64
   NADP + Testosterone <-> H+ + NADPH + Androstenedione  (cytosol)
   Genes: NZ_CP028918_1_2975324_2974506

2. Androsterone:NAD+ oxidoreductase, EC 1.1.1.213
   NAD + Androsterone <-> H+ + NADH + Androstanedione  (cytosol)

3. Androsterone:NADP+ oxidoreductase, EC 1.1.1.213
   NADP + Androsterone <-> H+ + NADPH + Androstanedione  (cytosol)

4. 3alpha,7alpha-Dihydroxy-5beta-cholestane:NAD+ oxidoreductase (B-specific), EC 1.1.1.213
   NAD + 5beta-Cholestane-3alpha,7alpha-diol <-> H+ + NADH + 7alpha-Hydroxy-5beta-cholestan-3-one  (cytosol)

5. 3alpha,7alpha-Dihydroxy-5beta-cholestane:NADP+ oxidoreductase (B-specific), EC 1.1.1.213
   NADP + 5beta-Cholestane-3alpha,7alpha-diol <-> H+ + NADPH + 7alpha-Hydroxy-5beta-cholestan-3-one  (cytosol)

6. 3alpha,7alpha,12alpha-Trihydroxy-5beta-cholestane:NAD+ oxidoreductase (B-specific), EC 1.1.1.213
   NAD + 3alpha,7alpha,12alpha-Trihydroxycoprostane <-> H+ + NADH + 7alpha,12alpha-Dihydroxy-5beta-cholestan-3-one  (cytosol)

7. 3alpha,7alpha,12alpha-Trihydroxy-5beta-cholestane:NADP+ oxidoreductase (B-specific), EC 1.1.1.213
   NADP + 3alpha,7alpha,12alpha-Trihydroxycoprostane <-> H+ + NADPH + 7alpha,12alpha-Dihydroxy-5beta-cholestan-3-one  (cytosol)

8. 3alpha-hydroxy-5alpha-pregnan-20-one:NADP+ 3-oxidoreductase(A-specific), EC 1.1.1.213
   H+ + NADPH + 5alpha-Pregnane-3,20-dione <-> NADP + 3-alpha-OH DHP  (cytosol)

9. 3alpha,21-dihydroxy-5alpha-pregnan-20-one:NADP+ 3-oxidoreductase(A-specific), EC 1.1.1.213
   H+ + NADPH + Allopregnane-21-ol-3,20-dione <-> NADP + 5-alpha-THDOC  (cytosol)

10. 5alpha-pregnane-3alpha,20alpha-diol:NADP+ oxidoreductase(A-specific), EC 1.1.1.213
   H+ + NADPH + Allopregnan-20alpha-ol-3-one <-> NADP + Allopregnane-3alpha,20alpha-diol  (cytosol)

Subsystem: backdoor pathway of androgen biosynthesis